MapMan bin: Vesicle trafficking > post-Golgi trafficking > vesicle tethering > RAB5-RAB7-dependent pathway > RAB5 canonical effector (EREX)
Species: Brassica napus
Database: MapMan bin assignment (PLAZA 5.0)
Identifier: 22.3.4.5.3
Parent bin: Vesicle trafficking > post-Golgi trafficking > vesicle tethering > RAB5-RAB7-dependent pathway

Genes assigned to this bin (6):
C01p48460, A03p61250, A01p06170, A01p38190, C07p59100, C01p06800
